One subsystem of AGORA2 Proteus vulgaris NCTC401, a genome-scale metabolic model of Proteus vulgaris NCTC401, version 2.01: 21 reactions and 19 genes.
Reactions are grouped by the subsystem they have in other AGORA2 strains.

reaction | equation | compartment | EC | gene rule | PMID
Methyltransferase | 5 Methyltetrahydropteroyltri L glutamate + S-Adenosyl-L-homocysteine + H+ <-> S-Adenosyl-L-methionine + Tetrahydropteroyltri L glutamate | cytoplasm | 2.1.1.- | Proteus_vulgaris_NCTC401__.RAST.CDS.271 | -
S-adenosylhomocysteine nucleosidase reversible | S-Adenosyl-L-homocysteine + H2O <-> Adenine + S-Ribosyl-L-homocysteine | cytoplasm | 3.2.2.9 | Proteus_vulgaris_NCTC401__.RAST.CDS.2133 and Proteus_vulgaris_NCTC401__.RAST.CDS.2133 | -
S-ribosylhomocysteine cleavage enzyme | S-Ribosyl-L-homocysteine -> 4,5-dihydroxy-2,3-pentanedione + L-homocysteine | cytoplasm | 4.4.1.21 | Proteus_vulgaris_NCTC401__.RAST.CDS.2006 | -
O-Acetyl-L-homoserine acetate-lyase | O-Acetyl-L-homoserine + Reduced thioredoxin + thiosulfate(2-) <-> Acetate + H+ + L-homocysteine + Sulfite + Oxidized thioredoxin | cytoplasm | 2.5.1.49 | Proteus_vulgaris_NCTC401__.RAST.CDS.1944 | -
cysteine synthase (Thiosulfate) | O-Acetyl-L-serine + Reduced thioredoxin + thiosulfate(2-) <-> Acetate + L-cysteine + H+ + Sulfite + Oxidized thioredoxin | cytoplasm | 2.5.1.47 | Proteus_vulgaris_NCTC401__.RAST.CDS.3662 | -
Cysteine Desulfhydrase | L-cysteine + H2O -> Hydrogen sulfide + Ammonium + Pyruvate | cytoplasm | 4.4.1.1 | Proteus_vulgaris_NCTC401__.RAST.CDS.2320 or Proteus_vulgaris_NCTC401__.RAST.CDS.848 | -
O-acetylhomoserine (thiol)-lyase | O-Acetyl-L-homoserine + Hydrogen sulfide -> Acetate + H+ + L-homocysteine | cytoplasm | 2.5.1.49 | Proteus_vulgaris_NCTC401__.RAST.CDS.1944 | -
5-MethyltetrahydrofolateL-homocysteine S-methyltransferase | 5-Methyltetrahydrofolate + L-homocysteine <-> H+ + L-methionine + 5,6,7,8-Tetrahydrofolate | cytoplasm | 2.1.1.13 | Proteus_vulgaris_NCTC401__.RAST.CDS.1974 | -
Methionine Adenosyltransferase | ATP + H2O + L-methionine -> S-Adenosyl-L-methionine + phosphate + Diphosphate | cytoplasm | 2.5.1.6 | Proteus_vulgaris_NCTC401__.RAST.CDS.1291 | -
L-methionine-S-oxide reductase, reversible | L-Methionine Sulfoxide + Reduced thioredoxin <-> H2O + L-methionine + Oxidized thioredoxin | cytoplasm | 1.8.4.13, 1.8.4.14 | Proteus_vulgaris_NCTC401__.RAST.CDS.385 | -
5 methyltetrahydropteroyltriglutamate homocysteine S methyltransferase | 5 Methyltetrahydropteroyltri L glutamate + L-homocysteine -> L-methionine + Tetrahydropteroyltri L glutamate | cytoplasm | 2.1.1.14 | Proteus_vulgaris_NCTC401__.RAST.CDS.271 | -
cysteine synthase | O-Acetyl-L-serine + Hydrogen sulfide -> Acetate + L-cysteine + H+ | cytoplasm | 2.5.1.47 | Proteus_vulgaris_NCTC401__.RAST.CDS.3662 or Proteus_vulgaris_NCTC401__.RAST.CDS.3666 | -
O-Acetyl-L-homoserine succinate-lyase (adding cysteine) | O-Acetyl-L-homoserine + L-cysteine -> Acetate + L-cystathionine + H+ | cytoplasm | 2.5.1.48 | Proteus_vulgaris_NCTC401__.RAST.CDS.2998 or Proteus_vulgaris_NCTC401__.RAST.CDS.94 | -
cystathionine b-lyase | L-cystathionine + H2O -> L-homocysteine + Ammonium + Pyruvate | cytoplasm | 4.4.1.8 | Proteus_vulgaris_NCTC401__.RAST.CDS.2320 or Proteus_vulgaris_NCTC401__.RAST.CDS.848 | -
O-succinylhomoserine lyase reversible | L-cysteine + O-Succinyl-L-homoserine <-> L-cystathionine + H+ + Succinate | cytoplasm | 4.2.99.9 | Proteus_vulgaris_NCTC401__.RAST.CDS.2998 or Proteus_vulgaris_NCTC401__.RAST.CDS.94 | -
O-succinylhomoserine lyase (H2S), irreversible | Hydrogen sulfide + O-Succinyl-L-homoserine -> H+ + L-homocysteine + Succinate | cytoplasm | 4.2.99.9 | Proteus_vulgaris_NCTC401__.RAST.CDS.1944 | -
homoserine O-succinyltransferase | L-homoserine + Succinyl-CoA -> CoA + O-Succinyl-L-homoserine | cytoplasm | 2.3.1.46 | Proteus_vulgaris_NCTC401__.RAST.CDS.1981 | -
O-succinylhomoserine lyase (elimination) | H2O + O-Succinyl-L-homoserine -> 2-Oxobutanoate + H+ + Ammonium + Succinate | cytoplasm | - | Proteus_vulgaris_NCTC401__.RAST.CDS.2998 or Proteus_vulgaris_NCTC401__.RAST.CDS.94 | -
RE3009C | Phosphoadenosine phosphosulfate + Reduced thioredoxin -> 2 H+ + adenosine 3,5-bismonophosphate(4-) + Sulfite + Oxidized thioredoxin | cytoplasm | - | Proteus_vulgaris_NCTC401__.RAST.CDS.1534 and unknown gene | -
Serine acetyltransferase (EC 2.3.1.30) | Acetyl-CoA + L-serine -> O-Acetyl-L-serine + CoA | cytoplasm | 2.3.1.30 | Proteus_vulgaris_NCTC401__.RAST.CDS.134 or Proteus_vulgaris_NCTC401__.RAST.CDS.135 | -
L-Serine Ammonia-Lyase Ec:4.3.1.17 | L-serine -> Ammonium + Pyruvate | cytoplasm | 4.3.1.17 | (Proteus_vulgaris_NCTC401__.RAST.CDS.3427 or Proteus_vulgaris_NCTC401__.RAST.CDS.966) and (Proteus_vulgaris_NCTC401__.RAST.CDS.966 or Proteus_vulgaris_NCTC401__.RAST.CDS.3427) | -

Subsystem: Methionine and cysteine metabolism